GMP biosynthesis in Inquilinus limosus

Class: Purine metabolism. Proteins placed by automatic annotation (unreviewed entries).

Sub-pathway: GMP from XMP (L-Gln route)
Step 1 of 1: GMP synthase (glutamine-hydrolyzing) (EC 6.3.5.2). Genes: guaA (BWR60_06935, A0A211ZRP8)
  XMP + L-glutamine + ATP + H2O = GMP + L-glutamate + AMP + diphosphate + 2 H(+) [RHEA:11680]
